Chloroalkane and chloroalkene degradation - Brenneria nigrifluens
KEGG pathway bng00625
Organism: Brenneria nigrifluens (Prokaryotes > Bacteria > Enterobacteria > Brenneria)
Genes are placed on KEGG's reference pathway by orthology. The organism may not use every step.
Class: Metabolism > Xenobiotics biodegradation and metabolism

Reactions
Chloroacetaldehyde => Chloroacetic acid. Chloroacetaldehyde + NAD+ + H2O <=> Chloroacetic acid + NADH + H+ (R05286, EC 1.2.1.3). Catalysed by aldehyde dehydrogenase (NAD+): EH206_00890.
trans-3-Chloro-2-propene-1-ol => trans-3-Chloroallyl aldehyde. trans-3-Chloro-2-propene-1-ol + NAD+ <=> trans-3-Chloroallyl aldehyde + NADH + H+ (R05233, EC 1.1.1.1). Catalysed by S-(hydroxymethyl)glutathione dehydrogenase / alcohol dehydrogenase: EH206_13255, EH206_19820; acetaldehyde dehydrogenase / alcohol dehydrogenase: EH206_03405, EH206_11250; alcohol dehydrogenase, propanol-preferring: EH206_06065.
trans-3-Chloroallyl aldehyde => trans-3-Chloroacrylic acid. trans-3-Chloroallyl aldehyde + H2O <=> trans-3-Chloroacrylic acid + 2 H+ (R05237, EC 1.2.1.3). Catalysed by aldehyde dehydrogenase (NAD+): EH206_00890.
cis-3-Chloro-2-propene-1-ol => cis-3-Chloroallyl aldehyde. cis-3-Chloro-2-propene-1-ol + NAD+ <=> cis-3-Chloroallyl aldehyde + NADH + H+ (R05234, EC 1.1.1.1). Catalysed by S-(hydroxymethyl)glutathione dehydrogenase / alcohol dehydrogenase: EH206_13255, EH206_19820; acetaldehyde dehydrogenase / alcohol dehydrogenase: EH206_03405, EH206_11250; alcohol dehydrogenase, propanol-preferring: EH206_06065.
cis-3-Chloroallyl aldehyde => cis-3-Chloroacrylic acid. cis-3-Chloroallyl aldehyde + H2O <=> cis-3-Chloroacrylic acid + 2 H+ (R05238, EC 1.2.1.3). Catalysed by aldehyde dehydrogenase (NAD+): EH206_00890.
Acetylene => Ethylene. Acetylene + Reduced ferredoxin + 2 H+ + ATP + H2O <=> Ethylene + Oxidized ferredoxin + ADP + Orthophosphate (R05496, EC 1.18.6.1). Catalysed by nitrogenase molybdenum-iron protein alpha chain: nifD (EH206_10125); nitrogenase iron protein NifH: nifH (EH206_10120); nitrogenase molybdenum-iron protein beta chain: nifK (EH206_10130).
